One subsystem of EMBL GEMs Pantoea dispersa EGD AAK13, a genome-scale metabolic model of Pantoea dispersa EGD AAK13: 21 reactions and 29 genes.
The model file names no subsystems; reactions are grouped by the subsystem or pathway that their identifiers have in BiGG, VMH, KEGG or MetaCyc, so a group may be only a fragment of its pathway.

reaction | equation | compartment | EC | gene rule | PMID
3-deoxy-D-arabino-heptulosonate 7-phosphate synthetase | D-Erythrose 4-phosphate + H2O + Phosphoenolpyruvate => 2-Dehydro-3-deoxy-D-arabino-heptonate 7-phosphate + Phosphate | cytosol | 2.5.1.54 | WP_021506238.1 or K7H94_RS04530 or aroG | -
3-dehydroquinate synthase | 2-Dehydro-3-deoxy-D-arabino-heptonate 7-phosphate => 3-Dehydroquinate + Phosphate | cytosol | 4.2.3.4 | WP_021507422.1 | -
3-dehydroquinate dehydratase, irreversible | 3-Dehydroquinate => 3-Dehydroshikimate + H2O | cytosol | 4.2.1.10 | aroQ or WP_021509495.1 | -
Shikimate dehydrogenase | 3-Dehydroshikimate + H+ + NADPH <=> NADP+ + Shikimate | cytosol | 1.1.1.282 | WP_021508236.1 | -
Shikimate kinase | ATP + Shikimate => ADP + H+ + Shikimate 5-phosphate | cytosol | 2.7.1.71 | aroK or aroL | -
3-phosphoshikimate 1-carboxyvinyltransferase | Phosphoenolpyruvate + Shikimate 5-phosphate <=> 5-O-(1-Carboxyvinyl)-3-phosphoshikimate + Phosphate | cytosol | 2.5.1.19 | WP_021508347.1 | -
Chorismate synthase | 5-O-(1-Carboxyvinyl)-3-phosphoshikimate => Chorismate + Phosphate | cytosol | 4.2.3.5 | aroC | -
Anthranilate synthase | Chorismate + L-Glutamine => Anthranilate + L-Glutamate + H+ + Pyruvate | cytosol | 4.1.3.27 | WP_021510103.1 and K7H94_RS08870 | -
Anthranilate phosphoribosyltransferase | Anthranilate + 5-Phospho-alpha-D-ribose 1-diphosphate => Diphosphate + N-(5-Phospho-D-ribosyl)anthranilate | cytosol | 2.4.2.18 | WP_021510103.1 | -
Phosphoribosylanthranilate isomerase (irreversible) | N-(5-Phospho-D-ribosyl)anthranilate => 1-(2-Carboxyphenylamino)-1-deoxy-D-ribulose 5-phosphate | cytosol | 5.3.1.24 | WP_021510102.1 | -
Indole-3-glycerol-phosphate synthase | 1-(2-Carboxyphenylamino)-1-deoxy-D-ribulose 5-phosphate + H+ => C'-(3-Indolyl)-glycerol 3-phosphate + CO2 + H2O | cytosol | 4.1.1.48 | WP_021510102.1 | -
Tryptophan synthase (indoleglycerol phosphate) | C'-(3-Indolyl)-glycerol 3-phosphate + L-Serine => Glyceraldehyde 3-phosphate + H2O + L-Tryptophan | cytosol | 4.2.1.20 | WP_021510100.1 and WP_021510101.1 | -
Tryptophan synthase (indoleglycerol phosphate) | C'-(3-Indolyl)-glycerol 3-phosphate => Glyceraldehyde 3-phosphate + Indole | cytosol | 4.2.1.20 | WP_021510100.1 and WP_021510101.1 | -
Tryptophan synthase (indole) | Indole + L-Serine => H2O + L-Tryptophan | cytosol | 4.2.1.20 | WP_021510100.1 and WP_021510101.1 | -
Phenylalanine transaminase | 2-Oxoglutarate + L-Phenylalanine <=> L-Glutamate + Phenylpyruvate | cytosol | 2.6.1.9 | WP_021506715.1 or WP_021506732.1 or WP_021506896.1 or WP_021507848.1 or K7H94_RS00610 or WP_021508202.1 or WP_021508330.1 or WP_021509030.1 or WP_031279670.1 or WP_040679854.1 | -
Tyrosine transaminase | 2-Oxoglutarate + L-Tyrosine <=> 3-(4-Hydroxyphenyl)pyruvate + L-Glutamate | cytosol | 2.6.1.1, 2.6.1.5, 2.6.1.57 | WP_021506715.1 or WP_021506732.1 or WP_021506896.1 or WP_021507848.1 or WP_021508202.1 or WP_021508330.1 or WP_021509030.1 or WP_031279670.1 | -
Chorismate mutase | Chorismate => Prephenate | cytosol | 5.4.99.5 | WP_021507320.1 or tyrA | -
Prephenate dehydrogenase | NAD+ + Prephenate => 3-(4-Hydroxyphenyl)pyruvate + CO2 + NADH | cytosol | 1.3.1.12 | tyrA | -
Prephenate dehydratase | H+ + Prephenate => CO2 + H2O + Phenylpyruvate | cytosol | 4.2.1.91 | WP_021507320.1 | -
Indole 3 pyruvate decarboxylase | H+ + Indolepyruvate <=> CO2 + Indole 3 acetaldehyde | cytosol | 4.1.1.74 | WP_021508250.1 | -
Phospho-L-tyrosine phosphatase (periplasmic) | H2O + Phosphotyrosine => Phosphate + L-Tyrosine | periplasm | - | - | -

Subsystem: Tyrosine, Tryptophan, and Phenylalanine Metabolism